# Styrene degradation - Acinetobacter lactucae
KEGG pathway alc00643
Organism: Acinetobacter lactucae (Prokaryotes > Bacteria > other Gammaproteobacteria > Acinetobacter)
Derived from the reference map by orthology, which does not show that the pathway is active here.
Class: Metabolism > Xenobiotics biodegradation and metabolism

Reactions
* 4-Maleylacetoacetate <=> 4-Fumarylacetoacetate (R03181, EC 5.2.1.2). Catalysed by maleylacetoacetate isomerase: OTEC02_00350.
* 4-Fumarylacetoacetate => Fumarate + Acetoacetate. Acetoacetate + Fumarate <=> 4-Fumarylacetoacetate + H2O (R01364, EC 3.7.1.2). Catalysed by fumarylacetoacetase: OTEC02_00355.
* Acrylamide => Acrylic acid. Acrylic acid + Ammonia <=> Acrylamide + H2O (R05551, EC 3.5.1.4). Catalysed by amidase: OTEC02_08155.
* 2-Hydroxy-6-oxoocta-2,4,7-trienoate => Acrylic acid + 2-Hydroxy-2,4-pentadienoate. 2-Hydroxy-6-oxoocta-2,4,7-trienoate + H2O <=> 2-Hydroxy-2,4-pentadienoate + Acrylic acid (R05362, EC 3.7.1.9). Catalysed by 2-hydroxymuconate-semialdehyde hydrolase: OTEC02_08830.
* Phenylacetaldehyde => Phenylacetic acid. Phenylacetaldehyde + NAD+ + H2O <=> Phenylacetic acid + NADH + H+ (R02536, EC 1.2.1.39). Catalysed by phenylacetaldehyde dehydrogenase: OTEC02_08220.
* 2-Phenylacetamide => Phenylacetic acid. 2-Phenylacetamide + H2O <=> Phenylacetic acid + Ammonia (R02540, EC 3.5.1.4). Catalysed by amidase: OTEC02_08155.
